One subsystem of EMBL GEMs Amphritea atlantica DSM 18887, a genome-scale metabolic model of Amphritea atlantica DSM 18887: 4 reactions and 3 genes.
The model file names no subsystems; reactions are grouped by the subsystem or pathway that their identifiers have in BiGG, VMH, KEGG or MetaCyc, so a group may be only a fragment of its pathway.

1. Nicotinate-mononucleotide adenylyltransferase, EC 6.3.5.1
   ATP + Deamino-NAD+ + L-Glutamine + H2O → AMP + L-Glutamate + H+ + Nicotinamide adenine dinucleotide + Diphosphate  (cytosol)
   Genes: WP_091361746.1

2. Nicotinamide ribonucleotide phosphohydrolase, EC 3.1.3.5
   H2O + NMN → Phosphate + N Ribosylnicotinamide C11H15N2O5  (cytosol)
   Genes: WP_091358069.1 or WP_091359097.1

3. Nucleotide phosphatase, EC 2.4.2.1
   H+ + Nicotinate + Alpha-D-Ribose 1-phosphate → Phosphate + Nicotinate D-ribonucleoside  (cytosol)

4. Nicotinate D-ribonucleotide synthase (ATP), EC 2.7.1.173
   ATP + Nicotinate D-ribonucleoside → ADP + H+ + Nicotinate D-ribonucleotide  (cytosol)
   Genes: WP_091358069.1 or WP_091359097.1

Genes: WP_091361746.1, WP_091358069.1, WP_091359097.1

Subsystem: NAD Metabolism